FMN biosynthesis in Eutrema salsugineum

Class: Cofactor biosynthesis. Proteins placed by automatic annotation (unreviewed entries).

Other members. Genes: EUTSA_v10025469mg (V4MQ63)
